Phosphatidylethanolamine biosynthesis in Candidatus Propionivibrio aalborgensis

Class: Phospholipid metabolism. Proteins placed by automatic annotation (unreviewed entries).

Sub-pathway: phosphatidylethanolamine from CDP-diacylglycerol
Step 2 of 2: phosphatidylserine decarboxylase (EC 4.1.1.65). Genes: psd (PROAA_210013, A0A1A8XR23)
  a 1,2-diacyl-sn-glycero-3-phospho-L-serine + H(+) = a 1,2-diacyl-sn-glycero-3-phosphoethanolamine + CO2 [RHEA:20828]

Not placed at a step:
Other members. Genes: PROAA_510012 (A0A1A8Y277)
